Organism: Callipepla squamata. Proteins placed by automatic annotation (unreviewed entries).

Sub-pathway: phosphatidylethanolamine from CDP-diacylglycerol
Step 2 of 2: phosphatidylserine decarboxylase (EC 4.1.1.65). Genes: PISD (ASZ78_008725, A0A226NBM9)
  a 1,2-diacyl-sn-glycero-3-phospho-L-serine + H(+) = a 1,2-diacyl-sn-glycero-3-phosphoethanolamine + CO2 [RHEA:20828]

Not placed at a step:
Other members. Genes: ASZ78_013672 (A0A226N1I7)

Pathway: phosphatidylethanolamine biosynthesis (phospholipid metabolism) in Callipepla squamata.
